Glyoxylate and dicarboxylate metabolism - Candidatus Thiodictyon syntrophicum
KEGG pathway tsy00630
Organism: Candidatus Thiodictyon syntrophicum (Prokaryotes > Bacteria > other Gammaproteobacteria > Thiodictyon)
Derived from the reference map by orthology, which does not show that the pathway is active here.
Only part of this genome's gene assignments is listed here.
Class: Metabolism > Carbohydrate metabolism

Glyoxylate cycle (module M00012, complete in this genome)
(1) Acetyl-CoA + Oxaloacetate <=> Citrate. Citrate + CoA <=> Acetyl-CoA + H2O + Oxaloacetate (R00351, EC 2.3.3.1, 2.3.3.5). Catalysed by citrate synthase: THSYN_12620; 2-methylcitrate synthase: THSYN_00365.
(2) Citrate <=> cis-Aconitate. Citrate <=> cis-Aconitate + H2O (R01325, EC 4.2.1.3). Catalysed by aconitate hydratase 2 / 2-methylisocitrate dehydratase: THSYN_10410.
(3) cis-Aconitate <=> Isocitrate. Isocitrate <=> cis-Aconitate + H2O (R01900, EC 4.2.1.3). Catalysed by aconitate hydratase 2 / 2-methylisocitrate dehydratase: THSYN_10410.
(4) Isocitrate => Glyoxylate. Isocitrate <=> Succinate + Glyoxylate (R00479, EC 4.1.3.1). Catalysed by isocitrate/methylisocitrate lyase: THSYN_16275.
(5) Acetyl-CoA + Glyoxylate <=> (S)-Malate. (S)-Malate + CoA <=> Acetyl-CoA + H2O + Glyoxylate (R00472, EC 2.3.3.9). Catalysed by malate synthase: THSYN_15655.
(6) (S)-Malate <=> Oxaloacetate. (S)-Malate + NAD+ <=> Oxaloacetate + NADH + H+ (R00342, EC 1.1.1.37). Catalysed by malate dehydrogenase: THSYN_10310.

Further reactions
  Acetyl-CoA => Acetoacetyl-CoA. 2 Acetyl-CoA <=> CoA + Acetoacetyl-CoA (R00238, EC 2.3.1.9). Catalysed by acetyl-CoA C-acetyltransferase: THSYN_06770.
  (R)-Methylmalonyl-CoA <=> Succinyl-CoA (R00833, EC 5.4.99.2). Catalysed by methylmalonyl-CoA mutase: THSYN_12315.
  D-Ribulose 1,5-bisphosphate => 2-Phosphoglycolate + 3-Phospho-D-glycerate. D-Ribulose 1,5-bisphosphate + Oxygen <=> 3-Phospho-D-glycerate + 2-Phosphoglycolate (R03140, EC 4.1.1.39). Catalysed by ribulose-bisphosphate carboxylase large chain: THSYN_13250, rbcL (THSYN_29475), THSYN_31160; ribulose-bisphosphate carboxylase small chain: THSYN_29480.
  2-Phosphoglycolate => Glycolate. 2-Phosphoglycolate + H2O <=> Glycolate + Orthophosphate (R01334, EC 3.1.3.18). Catalysed by phosphoglycolate phosphatase: THSYN_12295, THSYN_22140, THSYN_22360, THSYN_30625.
  Glycolate + Oxygen <=> Glyoxylate + Hydrogen peroxide (R00475, EC 1.1.3.15). Catalysed by glycolate dehydrogenase FAD-linked subunit: THSYN_19530; glycolate dehydrogenase FAD-binding subunit: THSYN_01720; glycolate dehydrogenase iron-sulfur subunit: THSYN_01725, THSYN_26235.
  Glycine => L-Serine. 5,10-Methylenetetrahydrofolate + Glycine + H2O <=> Tetrahydrofolate + L-Serine (R00945, EC 2.1.2.1). Catalysed by glycine hydroxymethyltransferase: glyA (THSYN_16595).
  Glycine => Ammonia. Glycine + Tetrahydrofolate + NAD+ <=> 5,10-Methylenetetrahydrofolate + Ammonia + CO2 + NADH + H+ (R01221, EC 1.4.1.27). Catalysed by glycine cleavage system P protein (glycine dehydrogenase) subunit 1: THSYN_22055; glycine cleavage system P protein (glycine dehydrogenase) subunit 2: THSYN_22065; dihydrolipoyl dehydrogenase: THSYN_19235; glycine cleavage system T protein (aminomethyltransferase): THSYN_22045.
  Formate <=> CO2. Formate + NAD+ <=> H+ + CO2 + NADH (R00519, EC 1.17.1.9). Catalysed by formate dehydrogenase major subunit: THSYN_27365, THSYN_32910; formate dehydrogenase subunit delta: THSYN_32900.
  Glycolate => Glyoxylate. Glycolate + Acceptor <=> Glyoxylate + Reduced acceptor (R00476, EC 1.1.99.14). Catalysed by glycolate dehydrogenase FAD-linked subunit: THSYN_19530; glycolate dehydrogenase FAD-binding subunit: THSYN_01720; glycolate dehydrogenase iron-sulfur subunit: THSYN_01725, THSYN_26235.
  L-Glutamate => L-Glutamine. ATP + L-Glutamate + Ammonia <=> ADP + Orthophosphate + L-Glutamine (R00253, EC 6.3.1.2). Catalysed by glutamine synthetase: THSYN_00045.
  L-Glutamine + 2-Oxoglutarate => L-Glutamate. 2 L-Glutamate + 2 Oxidized ferredoxin <=> L-Glutamine + 2-Oxoglutarate + 2 Reduced ferredoxin + 2 H+ (R00021, EC 1.4.7.1). Catalysed by glutamate synthase (ferredoxin): THSYN_03205.
  D-Glycerate <=> 2-Hydroxy-3-oxopropanoate. D-Glycerate + NAD+ <=> 2-Hydroxy-3-oxopropanoate + NADH + H+ (R01745, EC 1.1.1.60). Catalysed by 2-hydroxy-3-oxopropionate reductase: THSYN_00955.
  D-Glycerate <=> 2-Hydroxy-3-oxopropanoate. D-Glycerate + NADP+ <=> 2-Hydroxy-3-oxopropanoate + NADPH + H+ (R01747, EC 1.1.1.60). Catalysed by 2-hydroxy-3-oxopropionate reductase: THSYN_00955.
  D-Glycerate => 2-Phospho-D-glycerate. D-Glycerate + ATP <=> 2-Phospho-D-glycerate + ADP (R08572, EC 2.7.1.165). Catalysed by glycerate 2-kinase: THSYN_13585.
  Acetate => Acetyl-CoA. ATP + Acetate + CoA <=> AMP + Diphosphate + Acetyl-CoA (R00235, EC 6.2.1.1). Catalysed by acetyl-CoA synthetase: THSYN_27905.

Modules complete in this genome
  Glyoxylate cycle (M00012)
  Glycine cleavage system (M00621)
